AMP biosynthesis via salvage pathway in Psychrobacter sanguinis

Class: Purine metabolism. Proteins placed by automatic annotation (unreviewed entries).

Sub-pathway: AMP from ADP
Step 1 of 1: adenylate kinase (EC 2.7.4.3). Genes: adk (GB996_04240, A0A844LZ79)
  AMP + ATP = 2 ADP [RHEA:12973]
